MapMan bin: Solute transport > channels > MCU calcium uniporter complex
Species: Arabidopsis thaliana
Database: MapMan bin assignment (MapMan store resource 532)
Identifier: 24.3.15
Parent bin: Solute transport > channels
Child terms with annotated genes: Solute transport > channels > MCU calcium uniporter complex > channel component MCU (6); Solute transport > channels > MCU calcium uniporter complex > regulatory component MICU (1); Solute transport > channels > MCU calcium uniporter complex > accessory regulatory component MCUR (2)

Solute transport > channels > MCU calcium uniporter complex > channel component MCU (6):
- AT1G09575 (calcium uniporter-like protein (DUF607))
- AT1G57610 (calcium uniporter (DUF607))
- AT2G23790 (calcium uniporter (DUF607))
- AT4G36820 (calcium uniporter (DUF607))
- AT5G42610 (calcium uniporter (DUF607))
- AT5G66650 (calcium uniporter (DUF607))

Solute transport > channels > MCU calcium uniporter complex > regulatory component MICU (1):
AT4G32060

Solute transport > channels > MCU calcium uniporter complex > accessory regulatory component MCUR (2):
- AT2G16460 (coiled-coil 90B-like protein (DUF1640))
- AT3G51090 (coiled-coil 90B-like protein (DUF1640))
